Organism: Kryptolebias marmoratus. Proteins placed by automatic annotation (unreviewed entries).

Member: medium-chain acyl-CoA dehydrogenase (EC 1.3.8.7). Genes: ENSKMAG00000018507.1 (A0A3Q3GND1)
  hexanoyl-CoA + oxidized [electron-transfer flavoprotein] + H(+) = (2E)-hexenoyl-CoA + reduced [electron-transfer flavoprotein] [RHEA:43464]
  tetradecanoyl-CoA + oxidized [electron-transfer flavoprotein] + H(+) = (2E)-tetradecenoyl-CoA + reduced [electron-transfer flavoprotein] [RHEA:47316]
  oxidized [electron-transfer flavoprotein] + hexadecanoyl-CoA + H(+) = (2E)-hexadecenoyl-CoA + reduced [electron-transfer flavoprotein] [RHEA:43448]
  dodecanoyl-CoA + oxidized [electron-transfer flavoprotein] + H(+) = (2E)-dodecenoyl-CoA + reduced [electron-transfer flavoprotein] [RHEA:47296]
  a medium-chain 2,3-saturated fatty acyl-CoA + oxidized [electron-transfer flavoprotein] + H(+) = a medium-chain (2E)-enoyl-CoA + reduced [electron-transfer flavoprotein] [RHEA:14477]
  pentanoyl-CoA + oxidized [electron-transfer flavoprotein] + H(+) = (2E)-pentenoyl-CoA + reduced [electron-transfer flavoprotein] [RHEA:43456]
  decanoyl-CoA + oxidized [electron-transfer flavoprotein] + H(+) = (2E)-decenoyl-CoA + reduced [electron-transfer flavoprotein] [RHEA:48176]
  octanoyl-CoA + oxidized [electron-transfer flavoprotein] + H(+) = (2E)-octenoyl-CoA + reduced [electron-transfer flavoprotein] [RHEA:48180]
Member: long-chain-acyl-CoA dehydrogenase (EC 1.3.8.8). Genes: ENSKMAG00000003795.1 (A0A3Q3A2J5)
  hexanoyl-CoA + oxidized [electron-transfer flavoprotein] + H(+) = (2E)-hexenoyl-CoA + reduced [electron-transfer flavoprotein] [RHEA:43464]
  tetradecanoyl-CoA + oxidized [electron-transfer flavoprotein] + H(+) = (2E)-tetradecenoyl-CoA + reduced [electron-transfer flavoprotein] [RHEA:47316]
  oxidized [electron-transfer flavoprotein] + hexadecanoyl-CoA + H(+) = (2E)-hexadecenoyl-CoA + reduced [electron-transfer flavoprotein] [RHEA:43448]
  dodecanoyl-CoA + oxidized [electron-transfer flavoprotein] + H(+) = (2E)-dodecenoyl-CoA + reduced [electron-transfer flavoprotein] [RHEA:47296]
  decanoyl-CoA + oxidized [electron-transfer flavoprotein] + H(+) = (2E)-decenoyl-CoA + reduced [electron-transfer flavoprotein] [RHEA:48176]
  octanoyl-CoA + oxidized [electron-transfer flavoprotein] + H(+) = (2E)-octenoyl-CoA + reduced [electron-transfer flavoprotein] [RHEA:48180]
  a long-chain 2,3-saturated fatty acyl-CoA + oxidized [electron-transfer flavoprotein] + H(+) = a long-chain (2E)-enoyl-CoA + reduced [electron-transfer flavoprotein] [RHEA:17721]
  eicosanoyl-CoA + oxidized [electron-transfer flavoprotein] + H(+) = (2E)-eicosenoyl-CoA + reduced [electron-transfer flavoprotein] [RHEA:47236]
  octadecanoyl-CoA + oxidized [electron-transfer flavoprotein] + H(+) = (2E)-octadecenoyl-CoA + reduced [electron-transfer flavoprotein] [RHEA:47240]
  oxidized [electron-transfer flavoprotein] + (9Z)-octadecenoyl-CoA + H(+) = (2E,9Z)-octadecadienoyl-CoA + reduced [electron-transfer flavoprotein] [RHEA:47300]
  docosanoyl-CoA + oxidized [electron-transfer flavoprotein] + H(+) = (2E)-docosenoyl-CoA + reduced [electron-transfer flavoprotein] [RHEA:47228]
  (5Z)-tetradecenoyl-CoA + oxidized [electron-transfer flavoprotein] + H(+) = (2E,5Z)-tetradecadienoyl-CoA + reduced [electron-transfer flavoprotein] [RHEA:47448]
  tetracosanoyl-CoA + oxidized [electron-transfer flavoprotein] + H(+) = (2E)-tetracosenoyl-CoA + reduced [electron-transfer flavoprotein] [RHEA:47232]

Pathway: mitochondrial fatty acid beta-oxidation (lipid metabolism) in Kryptolebias marmoratus.
